A KEGG organism pathway
Organism: Anaerococcus prevotii (Prokaryotes > Bacteria > other Bacillota > Anaerococcus)
Genes are placed on KEGG's reference pathway by orthology. The organism may not use every step.

Reaction sequence 1:
(1) D-Fructose 6-phosphate + D-Glyceraldehyde 3-phosphate <=> D-Erythrose 4-phosphate + D-Xylulose 5-phosphate (R01067, EC 2.2.1.1). Catalysed by transketolase: Apre_1616.
(2) D-Erythrose 4-phosphate + D-Fructose 6-phosphate <=> Sedoheptulose 7-phosphate + D-Glyceraldehyde 3-phosphate. Sedoheptulose 7-phosphate + D-Glyceraldehyde 3-phosphate <=> D-Erythrose 4-phosphate + D-Fructose 6-phosphate (R08575, EC 2.2.1.2). Catalysed by transaldolase: Apre_1617.
(3) Sedoheptulose 7-phosphate + D-Glyceraldehyde 3-phosphate <=> D-Ribose 5-phosphate + D-Xylulose 5-phosphate (R01641, EC 2.2.1.1). Catalysed by transketolase: Apre_1616.
(4) D-Xylulose 5-phosphate <=> D-Ribulose 5-phosphate. D-Ribulose 5-phosphate <=> D-Xylulose 5-phosphate (R01529, EC 5.1.3.1). Catalysed by ribulose-phosphate 3-epimerase: Apre_0669.
(5) D-Ribulose 5-phosphate <=> D-Ribose 5-phosphate. D-Ribose 5-phosphate <=> D-Ribulose 5-phosphate (R01056, EC 5.3.1.6). Catalysed by ribose 5-phosphate isomerase B: Apre_0972.

Reaction sequence 2 (genes listed for only part of it):
(1) beta-D-Glucose 6-phosphate => D-Glucono-1,5-lactone 6-phosphate. Reaction R02736 or R10907. No gene is listed for this step.
(2) D-Glucono-1,5-lactone 6-phosphate => 6-Phospho-D-gluconate. Reaction R02035. No gene is listed for this step.
(3) 6-Phospho-D-gluconate => D-Ribulose 5-phosphate. Reaction R01528 or R10221. No gene is listed for this step.
(4) D-Ribulose 5-phosphate <=> D-Xylulose 5-phosphate. Reaction R01529 (Apre_0669), as in step 4 of reaction sequence 1.
(5) From the product of step 3: D-Ribulose 5-phosphate <=> D-Ribose 5-phosphate. Reaction R01056 (Apre_0972), as in step 5 of reaction sequence 1.
(6) D-Ribose 5-phosphate + D-Xylulose 5-phosphate <=> Sedoheptulose 7-phosphate + D-Glyceraldehyde 3-phosphate. Reaction R01641 (Apre_1616), as in step 3 of reaction sequence 1.
(7) Sedoheptulose 7-phosphate + D-Glyceraldehyde 3-phosphate <=> D-Erythrose 4-phosphate + D-Fructose 6-phosphate. Reaction R08575 (Apre_1617), as in step 2 of reaction sequence 1.
(8) D-Erythrose 4-phosphate + D-Xylulose 5-phosphate <=> D-Fructose 6-phosphate + D-Glyceraldehyde 3-phosphate. Reaction R01067 (Apre_1616), as in step 1 of reaction sequence 1.
(9) D-Fructose 6-phosphate <=> alpha-D-Glucose 6-phosphate. alpha-D-Glucose 6-phosphate <=> D-Fructose 6-phosphate (R13199, EC 5.3.1.9). Catalysed by glucose-6-phosphate isomerase: Apre_1658.
(10) alpha-D-Glucose 6-phosphate <=> beta-D-Glucose 6-phosphate (R02739, EC 5.3.1.9). Catalysed by glucose-6-phosphate isomerase: Apre_1658.

Reaction sequence 3 (genes listed for only part of it):
(1) D-Ribulose 5-phosphate + Formaldehyde <=> D-arabino-Hex-3-ulose 6-phosphate. Reaction R05338. No gene is listed for this step.
(2) D-arabino-Hex-3-ulose 6-phosphate <=> D-Fructose 6-phosphate. Reaction R05339. No gene is listed for this step.
(3) D-Fructose 6-phosphate => D-Fructose 1,6-bisphosphate. ATP + D-Fructose 6-phosphate <=> ADP + D-Fructose 1,6-bisphosphate (R00756, EC 2.7.1.11). Catalysed by 6-phosphofructokinase 1: Apre_0676; ATP-dependent phosphofructokinase / diphosphate-dependent phosphofructokinase: Apre_1588.
(4) D-Fructose 1,6-bisphosphate <=> D-Glyceraldehyde 3-phosphate. D-Fructose 1,6-bisphosphate <=> Glycerone phosphate + D-Glyceraldehyde 3-phosphate (R01068, EC 4.1.2.13). Catalysed by fructose-bisphosphate aldolase, class II: Apre_0749.

Further reactions:
* 2-Dehydro-3-deoxy-6-phospho-D-gluconate <=> D-Glyceraldehyde 3-phosphate + Pyruvate (R05605, EC 4.1.2.14). Catalysed by 2-dehydro-3-deoxyphosphogluconate aldolase / (4S)-4-hydroxy-2-oxoglutarate aldolase: Apre_1599.
* D-Ribose 5-phosphate <=> 5-Phospho-alpha-D-ribose 1-diphosphate. ATP + D-Ribose 5-phosphate <=> AMP + 5-Phospho-alpha-D-ribose 1-diphosphate (R01049, EC 2.7.6.1). Catalysed by ribose-phosphate pyrophosphokinase: Apre_0969.
* 2-Dehydro-3-deoxy-D-gluconate => 2-Dehydro-3-deoxy-6-phospho-D-gluconate. ATP + 2-Dehydro-3-deoxy-D-gluconate <=> ADP + 2-Dehydro-3-deoxy-6-phospho-D-gluconate (R01541, EC 2.7.1.45). Catalysed by 2-dehydro-3-deoxygluconokinase: Apre_1598.
* D-Fructose 6-phosphate <=> D-Fructose 1,6-bisphosphate. Diphosphate + D-Fructose 6-phosphate <=> Orthophosphate + D-Fructose 1,6-bisphosphate (R00764, EC 2.7.1.90). Catalysed by ATP-dependent phosphofructokinase / diphosphate-dependent phosphofructokinase: Apre_1588.
* D-Fructose 1,6-bisphosphate => D-Fructose 6-phosphate. D-Fructose 1,6-bisphosphate + H2O <=> D-Fructose 6-phosphate + Orthophosphate (R00762, EC 3.1.3.11). Catalysed by fructose-1,6-bisphosphatase III: Apre_0443.
* alpha-D-Glucose 6-phosphate <=> beta-D-Fructose 6-phosphate (R02740, EC 5.3.1.9). Catalysed by glucose-6-phosphate isomerase: Apre_1658.
* D-Ribose <=> D-Ribose 5-phosphate. ATP + D-Ribose <=> ADP + D-Ribose 5-phosphate (R01051, EC 2.7.1.15). Catalysed by ribokinase: Apre_1622.
* alpha-D-Ribose 1-phosphate <=> D-Ribose 5-phosphate (R01057, EC 5.4.2.2, 5.4.2.7). Catalysed by phosphoglucomutase: Apre_0873; phosphopentomutase: Apre_0037.
* 2-Deoxy-D-ribose 1-phosphate <=> 2-Deoxy-D-ribose 5-phosphate (R02749, EC 5.4.2.7). Catalysed by phosphopentomutase: Apre_0037.
* 2-Deoxy-D-ribose 5-phosphate <=> D-Glyceraldehyde 3-phosphate. 2-Deoxy-D-ribose 5-phosphate <=> D-Glyceraldehyde 3-phosphate + Acetaldehyde (R01066, EC 4.1.2.4). Catalysed by deoxyribose-phosphate aldolase: Apre_0036, Apre_1538.
* Deoxyribose <=> 2-Deoxy-D-ribose 5-phosphate. 2-Deoxy-D-ribose 5-phosphate + ADP <=> Deoxyribose + ATP (R02750, EC 2.7.1.15). Catalysed by ribokinase: Apre_1622.

This pathway is Pentose phosphate pathway - Anaerococcus prevotii.
KEGG pathway apr00030
Class: Metabolism > Carbohydrate metabolism

Modules complete in this genome:
* Glucuronate degradation, glucuronate => pyruvate + glyceraldehyde-3P (M00061)
* PRPP biosynthesis, ribose-5P => PRPP (M00005)
* Pentose phosphate pathway, non-oxidative phase, fructose-6P => ribose-5P (M00007)
